Leucine biosynthesis

Organism: Olea europaea
Source: Plant Reactome R-OEU-1119540; GO: L-leucine biosynthetic process (GO:0009098)

Inferred computationally, by protein orthology, from the curated rice pathway; names of forms and residue numbers follow that pathway's proteins.

Part of: Amino acid biosynthesis

Steps, following the curated links (steps without a link are placed after those that make their inputs):

(1) 2-isopropylmalate synthase
KIV + Ac-CoA + H2O => 2-isopropylmalate + CoA-SH
Compartment: cytosol
Catalyst: OE9A062315, 2-isopropylmalate synthase activity (EC 2.3.3.13)
Where:
  KIV = 3-methyl-2-oxobutanoate
  Ac-CoA = acetyl-CoA(4-)
  2-isopropylmalate = (2S)-2-isopropylmalate(2-)
  CoA-SH = coenzyme A(4-)
Follows, from another pathway: dihydroxy-acid dehydratase (in Valine biosynthesis)
Followed by: step 2

(2) 3-isopropylmalate dehydratase
2-isopropylmalate => 3-isopropylmalate
Compartment: cytosol
Catalyst: 3-isopropylmalate dehydratase, 3-isopropylmalate dehydratase activity (EC 4.2.1.33)
Where:
  3-isopropylmalate = (2R,3S)-3-isopropylmalate(2-)
  3-isopropylmalate dehydratase = any of Homologues of 3-isopropylmalate dehydratase large subunit 2 (LOC_OS02G03260.1), Homologues of 3-isopropylmalate dehydratase small subunit 2 (LOC_OS02G43830.1)
  Homologues of 3-isopropylmalate dehydratase large subunit 2 (LOC_OS02G03260.1) = any of OE9A054405, OE9A107218, OE9A080668
  Homologues of 3-isopropylmalate dehydratase small subunit 2 (LOC_OS02G43830.1) = any of OE9A079883, OE9A090436, OE9A091757, OE9A012318
Followed by: step 3

(3) 3-isopropylmalate dehydrogenase
3-isopropylmalate + NAD+ => 2-isopropyl-3-oxosuccinate + NADH + H+
Compartment: cytosol
Catalyst: 3-isopropylmalate dehydrogenase [mitochondrial matrix], 3-isopropylmalate dehydrogenase activity (EC 1.1.1.85)
Where:
  2-isopropyl-3-oxosuccinate = (2S)-2-isopropyl-3-oxosuccinate(2-)
  3-isopropylmalate dehydrogenase = any of Homologues of IDH (NAD) r2 (LOC_OS04G40310.1, Homologues of IDH (NAD) c (LOC_OS01G16900.1)
  Homologues of IDH (NAD) r2 (LOC_OS04G40310.1 = any of OE9A025182, OE9A092118, OE9A058085, OE9A060988
  Homologues of IDH (NAD) c (LOC_OS01G16900.1) = any of OE9A033850, OE9A104091

(4) Branched-chain amino acid aminotransferase
KIC + L-Glu => L-Leu + 2OG
Compartment: cytosol
Catalyst: branched-chain-amino-acid transaminase, branched-chain-amino-acid:2-oxoglutarate transaminase activity (EC 2.6.1.42)
Where:
  KIC = 4-methyl-2-oxopentanoate
  L-Glu = L-glutamate(1-)
  L-Leu = L-leucine zwitterion
  2OG = 2-oxoglutarate(2-)
  branched-chain-amino-acid transaminase = any of Homologues of cytokinin-O-glucosyltransferase 2 (LOC_OS04G25800.1), OE9A062551
  Homologues of cytokinin-O-glucosyltransferase 2 (LOC_OS04G25800.1) = any of OE9A108710, OE9A091621, OE9A081994, OE9A027270, OE9A065592

Participating genes (20): OE9A012318, OE9A025182, OE9A027270, OE9A033850, OE9A054405, OE9A058085, OE9A060988, OE9A062315, OE9A062551, OE9A065592, OE9A079883, OE9A080668, OE9A081994, OE9A090436, OE9A091621, OE9A091757, OE9A092118, OE9A104091, OE9A107218, OE9A108710